# Protein homeostasis > protein repair > protein-L-isoaspartate methyltransferase

Organism: Phyllostachys edulis
Source: MapMan bin assignment (PLAZA 5.0)

Genes assigned to this bin (4):
PH02Gene04059, PH02Gene03266, PH02Gene44385, PH02Gene34478

Identifier: 19.5.1
Parent bin: Protein homeostasis > protein repair
